AMP biosynthesis via salvage pathway in Snuella sedimenti

Class: Purine metabolism. Proteins placed by automatic annotation (unreviewed entries).

Sub-pathway: AMP from ADP
Step 1 of 1: adenylate kinase (EC 2.7.4.3). Genes: adk (JF259_01905, A0A8J7IZR6)
  AMP + ATP = 2 ADP [RHEA:12973]
